Organism: Sporothrix brasiliensis 5110. Proteins placed by automatic annotation (unreviewed entries).

Member: ribonucleoside-diphosphate reductase (EC 1.17.4.1). Genes: SPBR_05592 (A0A0C2J5S3)
  a 2'-deoxyribonucleoside 5'-diphosphate + [thioredoxin]-disulfide + H2O = a ribonucleoside 5'-diphosphate + [thioredoxin]-dithiol [RHEA:23252]

Pathway: DNA replication (genetic information processing) in Sporothrix brasiliensis 5110.
